Organism: Setaria italica
Source: MapMan bin assignment (PLAZA 5.0)

Genes assigned to this bin (1):
- Seita.6G029600

MapMan bin: Cytoskeleton organisation > microtubular network > microtubule Tubulin heterodimer formation > Augmin gamma-Tubulin Ring Complex recruiting complex > component AUG2
Identifier: 20.1.2.2.2
Parent bin: Cytoskeleton organisation > microtubular network > microtubule Tubulin heterodimer formation > Augmin gamma-Tubulin Ring Complex recruiting complex
